Secondary metabolism > terpenoids > carotenoid biosynthesis > xanthophylls > neoxanthin biosynthesis cofactor (NXD1)
Medicago truncatula, MapMan bin assignment (PLAZA 5.0)

Identifier: 9.1.6.2.5
Parent bin: Secondary metabolism > terpenoids > carotenoid biosynthesis > xanthophylls

Genes assigned to this bin (1):
- Medtr2g072940
